Organism: Rattus norvegicus (translated from human by orthology)
Evidence: text mining, prediction, high-throughput screens or automatic expansion of pathway diagrams; not curated as such by hand

Text-mined or predicted regulation:
1. Cdk2 acts on [this gene product] [NetworKIN; PMID 17570479]
2. Gsk3b acts on [this gene product] [NetworKIN; PMID 17570479]
3. Signalling regulators without a cited paper, each acts on [this gene product]: Pak3, Xpo1 [Reactome]
4. Transcription factors without a cited paper, each regulates transcription of [this gene product]: A0A8I5ZMQ8, Egr1, Foxa1, Gata3, Mitf, Prdm14, Tfap2c, Tp53 [PAZAR, DoRothEA confidence D]

Target: A6KRD4
Identifier: A6KRD4